Pentose phosphate pathway - Psychrobacter cryohalolentis
KEGG pathway pcr00030
Organism: Psychrobacter cryohalolentis (Prokaryotes > Bacteria > other Gammaproteobacteria > Psychrobacter)
The steps and any description are KEGG's general ones. This genome's genes are matched to them by orthology.
Class: Metabolism > Carbohydrate metabolism

The pentose phosphate pathway is a process of glucose turnover that produces NADPH as reducing equivalents and pentoses as essential parts of nucleotides. There are two different phases in the pathway. One is irreversible oxidative phase in which glucose-6P is converted to ribulose-5P by oxidative decarboxylation, and NADPH is generated. The other is reversible non-oxidative phase in which phosphorylated sugars are interconverted to generate xylulose-5P, ribulose-5P, and ribose-5P. Phosphoribosyl pyrophosphate (PRPP) formed from ribose-5P is an activated compound used in the biosynthesis of histidine and purine/pyrimidine nucleotides. This pathway map also shows the Entner-Doudoroff pathway where 6-P-gluconate is dehydrated and then cleaved into pyruvate and glyceraldehyde-3P.

Pentose phosphate pathway, non-oxidative phase, fructose-6P => ribose-5P (module M00007, complete in this genome)
(1) D-Fructose 6-phosphate + D-Glyceraldehyde 3-phosphate <=> D-Erythrose 4-phosphate + D-Xylulose 5-phosphate (R01067, EC 2.2.1.1). Catalysed by transketolase: Pcryo_1849.
(2) D-Erythrose 4-phosphate + D-Fructose 6-phosphate <=> Sedoheptulose 7-phosphate + D-Glyceraldehyde 3-phosphate. Sedoheptulose 7-phosphate + D-Glyceraldehyde 3-phosphate <=> D-Erythrose 4-phosphate + D-Fructose 6-phosphate (R08575, EC 2.2.1.2). Catalysed by transaldolase: Pcryo_1203.
(3) Sedoheptulose 7-phosphate + D-Glyceraldehyde 3-phosphate <=> D-Ribose 5-phosphate + D-Xylulose 5-phosphate (R01641, EC 2.2.1.1). Catalysed by transketolase: Pcryo_1849.
(4) D-Xylulose 5-phosphate <=> D-Ribulose 5-phosphate. D-Ribulose 5-phosphate <=> D-Xylulose 5-phosphate (R01529, EC 5.1.3.1). Catalysed by ribulose-phosphate 3-epimerase: Pcryo_1994.
(5) D-Ribulose 5-phosphate <=> D-Ribose 5-phosphate. D-Ribose 5-phosphate <=> D-Ribulose 5-phosphate (R01056, EC 5.3.1.6). Catalysed by ribose 5-phosphate isomerase A: Pcryo_1462.

Pentose phosphate pathway (Pentose phosphate cycle) (module M00004, partly present)
(1) beta-D-Glucose 6-phosphate => D-Glucono-1,5-lactone 6-phosphate. Reaction R02736 or R10907. No gene is listed for this step.
(2) D-Glucono-1,5-lactone 6-phosphate => 6-Phospho-D-gluconate. Reaction R02035. No gene is listed for this step.
(3) 6-Phospho-D-gluconate => D-Ribulose 5-phosphate. Reaction R01528 or R10221. No gene is listed for this step.
(4) D-Ribulose 5-phosphate <=> D-Xylulose 5-phosphate. Reaction R01529 (Pcryo_1994), as in step 4 of module M00007.
(5) From the product of step 3: D-Ribulose 5-phosphate <=> D-Ribose 5-phosphate. Reaction R01056 (Pcryo_1462), as in step 5 of module M00007.
(6) D-Ribose 5-phosphate + D-Xylulose 5-phosphate <=> Sedoheptulose 7-phosphate + D-Glyceraldehyde 3-phosphate. Reaction R01641 (Pcryo_1849), as in step 3 of module M00007.
(7) Sedoheptulose 7-phosphate + D-Glyceraldehyde 3-phosphate <=> D-Erythrose 4-phosphate + D-Fructose 6-phosphate. Reaction R08575 (Pcryo_1203), as in step 2 of module M00007.
(8) D-Erythrose 4-phosphate + D-Xylulose 5-phosphate <=> D-Fructose 6-phosphate + D-Glyceraldehyde 3-phosphate. Reaction R01067 (Pcryo_1849), as in step 1 of module M00007.
(9) D-Fructose 6-phosphate <=> alpha-D-Glucose 6-phosphate. alpha-D-Glucose 6-phosphate <=> D-Fructose 6-phosphate (R13199, EC 5.3.1.9). Catalysed by glucose-6-phosphate isomerase: Pcryo_0118.
(10) alpha-D-Glucose 6-phosphate <=> beta-D-Glucose 6-phosphate (R02739, EC 5.3.1.9). Catalysed by glucose-6-phosphate isomerase: Pcryo_0118.

Further reactions
  D-Fructose 1,6-bisphosphate <=> D-Glyceraldehyde 3-phosphate. D-Fructose 1,6-bisphosphate <=> Glycerone phosphate + D-Glyceraldehyde 3-phosphate (R01068, EC 4.1.2.13). Catalysed by fructose-bisphosphate aldolase, class I: Pcryo_0092; fructose-bisphosphate aldolase, class II: Pcryo_0683.
  D-Ribose 5-phosphate <=> 5-Phospho-alpha-D-ribose 1-diphosphate. ATP + D-Ribose 5-phosphate <=> AMP + 5-Phospho-alpha-D-ribose 1-diphosphate (R01049, EC 2.7.6.1). Catalysed by ribose-phosphate pyrophosphokinase: Pcryo_0185.
  D-Fructose 1,6-bisphosphate => D-Fructose 6-phosphate. D-Fructose 1,6-bisphosphate + H2O <=> D-Fructose 6-phosphate + Orthophosphate (R00762, EC 3.1.3.11). Catalysed by fructose-1,6-bisphosphatase I: Pcryo_0530.
  alpha-D-Glucose 6-phosphate <=> beta-D-Fructose 6-phosphate (R02740, EC 5.3.1.9). Catalysed by glucose-6-phosphate isomerase: Pcryo_0118.
  alpha-D-Ribose 1-phosphate <=> D-Ribose 5-phosphate (R01057, EC 5.4.2.2). Catalysed by phosphomannomutase / phosphoglucomutase: Pcryo_0569.

Modules complete in this genome
  PRPP biosynthesis, ribose-5P => PRPP (M00005)
  Pentose phosphate pathway, non-oxidative phase, fructose-6P => ribose-5P (M00007)
